Glycosylphosphatidylinositol-anchor biosynthesis in Populus trichocarpa

Class: Glycolipid biosynthesis. Proteins placed by automatic annotation (unreviewed entries).

Other members. Genes: A9P9B4, A9PIK5, POPTR_001G008240v4 (B9GLI2), POPTR_007G010600 (B9HFR6), POPTR_012G041700 (B9I4U6), POPTR_001G160600 (B9MUL8), POPTR_019G014000 (B9N9T3), POPTR_001G031500 (U5GNS2), POPTR_003G184700 (A0A2K1R7J9), POPTR_019G007000v4 (A0A2K1WMZ9), POPTR_018G026700 (A0A2K1WUW4), POPTR_015G032000 (A0A2K1XHB7), POPTR_006G255300 (A0A2K2A888), POPTR_003G060432v4 (A0A2K2B279), POPTR_003G074300 (A0A2K2B338), POPTR_003G095200 (A0A2K2B4C0), POPTR_003G216900 (A0A2K2BAN0), POPTR_002G245000 (A0A2K2BNY0), POPTR_002G245400v4 (A0A2K2BNY1), POPTR_001G109200 (A0A2K2BVQ7), POPTR_001G350700 (A0A2K2C8M8), POPTR_016G130000 (A0A3N7HRP4)
